Lysine biosynthesis in Legionella moravica DSM 19234
Subsystem of EMBL GEMs Legionella moravica DSM 19234, a genome-scale metabolic model of Legionella moravica DSM 19234. It holds 3 reactions and 2 genes.
The model file names no subsystems; reactions are grouped by the subsystem or pathway that their identifiers have in BiGG, VMH, KEGG or MetaCyc, so a group may be only a fragment of its pathway.

1. L-2,3,4,5-tetrahydrodipicolinate N2-acetyltransferase, EC 2.3.1.89
   Acetyl-CoA + H2O + 2,3,4,5-Tetrahydrodipicolinate → CoA + N-Acetyl-L-2-amino-6-oxopimelate  (cytosol)
   Genes: WP_028385059.1

2. E N-acetyl-L,L-diaminopimelate aminotransferase, EC 2.6.1.-
   L-Glutamate + N-Acetyl-L-2-amino-6-oxopimelate ⇌ 2-Oxoglutarate + N6-Acetyl-LL-2,6-diaminoheptanedioate  (cytosol)
   Genes: WP_028382889.1

3. N-acetyl-L,L-diaminopimelate deacetylase, EC 3.5.1.47
   H2O + N6-Acetyl-LL-2,6-diaminoheptanedioate ⇌ LL-2,6-Diaminoheptanedioate + Acetate  (cytosol)